Tricarboxylic acid cycle in Cognatishimia maritima

Class: Carbohydrate metabolism. Proteins placed by automatic annotation (unreviewed entries).

Sub-pathway: isocitrate from oxaloacetate
Step 1 of 2: citrate synthase (unknown stereospecificity) (EC 2.3.3.16); citrate (Si)-synthase (EC 2.3.3.1). Genes: SAMN04488044_0588 (A0A1M5JAW2)
  oxaloacetate + acetyl-CoA + H2O = citrate + CoA + H(+) [RHEA:16845]
Step 2 of 2: aconitate hydratase (EC 4.2.1.3); 2-methylisocitrate dehydratase (EC 4.2.1.99). Genes: SAMN04488044_0707 (A0A1M5JLM2)
  citrate = D-threo-isocitrate [RHEA:10336]
  (2S,3R)-3-hydroxybutane-1,2,3-tricarboxylate = 2-methyl-cis-aconitate + H2O [RHEA:17941]

Sub-pathway: succinate from succinyl-CoA (ligase route)
Step 1 of 1: succinate--CoA ligase (ADP-forming) (EC 6.2.1.5); succinate--CoA ligase (GDP-forming) (EC 6.2.1.4). Genes: sucD (SAMN04488044_2307, A0A1M5RV41)
  succinate + ATP + CoA = succinyl-CoA + ADP + phosphate [RHEA:17661]
  GTP + succinate + CoA = succinyl-CoA + GDP + phosphate [RHEA:22120]
Step 1 of 1: succinate--CoA ligase (ADP-forming) (EC 6.2.1.5); succinate--CoA ligase (GDP-forming) (EC 6.2.1.4); malate--CoA ligase (EC 6.2.1.9). Genes: sucC (SAMN04488044_2309, A0A1M5RV55)
  succinate + ATP + CoA = succinyl-CoA + ADP + phosphate [RHEA:17661]
  GTP + succinate + CoA = succinyl-CoA + GDP + phosphate [RHEA:22120]
  (S)-malate + ATP + CoA = (S)-malyl-CoA + ADP + phosphate [RHEA:26193]

Sub-pathway: fumarate from succinate (eukaryal route)
Step 1 of 1: succinate dehydrogenase (EC 1.3.5.1). Genes: SAMN04488044_2319 (A0A1M5RWL8), SAMN04488044_2322 (A0A1M5RY58)
  a quinone + succinate = fumarate + a quinol [RHEA:40523]

Sub-pathway: (S)-malate from fumarate
Step 1 of 1: fumarate hydratase (EC 4.2.1.2). Genes: fumC (SAMN04488044_0367, A0A1M5IKP9)
  (S)-malate = fumarate + H2O [RHEA:12460]

Not placed at a step:
Other members. Genes: SAMN04488044_2318 (A0A1M5RWJ7)
